Lycopene biosynthesis in Oryza meridionalis

Class: Carotenoid biosynthesis. Proteins placed by automatic annotation (unreviewed entries).

Member: 15-cis-phytoene desaturase (EC 1.3.5.5). Genes: OMERI03G05990 (A0A0E0CWA2)
  2 a plastoquinone + 15-cis-phytoene = 9,9',15-tri-cis-zeta-carotene + 2 a plastoquinol [RHEA:30287]
Member: prolycopene isomerase (EC 5.2.1.13). Genes: OMERI11G14220 (A0A0E0F6U7)
  7,7',9,9'-tetra-cis-lycopene = all-trans-lycopene [RHEA:30971]
